Carbon fixation in photosynthetic organisms - Terricaulis silvestris
KEGG pathway tsv00710
Organism: Terricaulis silvestris (Prokaryotes > Bacteria > Alphaproteobacteria > Terricaulis)
Derived from the reference map by orthology, which does not show that the pathway is active here.
Class: Metabolism > Energy metabolism

CAM (Crassulacean acid metabolism), dark (module M00168, complete in this genome)
(1) Phosphoenolpyruvate + CO2 => Oxaloacetate. Orthophosphate + Oxaloacetate <=> H2O + Phosphoenolpyruvate + CO2 (R00345, EC 4.1.1.31). Catalysed by phosphoenolpyruvate carboxylase: ppc (DSM104635_01047).
(2) Oxaloacetate => (S)-Malate. (S)-Malate + NAD+ <=> Oxaloacetate + NADH + H+ (R00342, EC 1.1.1.37). Catalysed by malate dehydrogenase: mdh (DSM104635_03812).

CAM (Crassulacean acid metabolism), light (module M00169, complete in this genome)
(1) (S)-Malate <=> Pyruvate + CO2. (S)-Malate + NADP+ <=> Pyruvate + CO2 + NADPH + H+ (R00216, EC 1.1.1.40). Catalysed by malate dehydrogenase (oxaloacetate-decarboxylating)(NADP+): tme (DSM104635_03832).
(2) Pyruvate => Phosphoenolpyruvate. ATP + Pyruvate + Orthophosphate <=> AMP + Phosphoenolpyruvate + Diphosphate (R00206, EC 2.7.9.1). Catalysed by pyruvate, orthophosphate dikinase: ppdK (DSM104635_02613).

Reductive pentose phosphate cycle (Calvin cycle) (module M00165, partly present)
(1) CO2 + D-Ribulose 1,5-bisphosphate => 3-Phospho-D-glycerate. Reaction R00024. No gene is listed for this step.
(2) 3-Phospho-D-glycerate => 3-Phospho-D-glyceroyl phosphate. ATP + 3-Phospho-D-glycerate <=> ADP + 3-Phospho-D-glyceroyl phosphate (R01512, EC 2.7.2.3). Catalysed by phosphoglycerate kinase: pgk (DSM104635_00728).
(3) 3-Phospho-D-glyceroyl phosphate => D-Glyceraldehyde 3-phosphate. D-Glyceraldehyde 3-phosphate + Orthophosphate + NAD+ <=> 3-Phospho-D-glyceroyl phosphate + NADH + H+ (R01061, EC 1.2.1.12). Catalysed by glyceraldehyde 3-phosphate dehydrogenase (phosphorylating): gap (DSM104635_00734).
(4) D-Glyceraldehyde 3-phosphate <=> Glycerone phosphate (R01015, EC 5.3.1.1). Catalysed by triosephosphate isomerase (TIM): tpiA (DSM104635_02032).
(5) D-Glyceraldehyde 3-phosphate + Glycerone phosphate => D-Fructose 1,6-bisphosphate. D-Fructose 1,6-bisphosphate <=> Glycerone phosphate + D-Glyceraldehyde 3-phosphate (R01068, EC 4.1.2.13). Catalysed by fructose-bisphosphate aldolase, class I: DSM104635_00727.
(6) D-Fructose 1,6-bisphosphate => D-Fructose 6-phosphate. D-Fructose 1,6-bisphosphate + H2O <=> D-Fructose 6-phosphate + Orthophosphate (R00762, EC 3.1.3.11). Catalysed by fructose-1,6-bisphosphatase II / sedoheptulose-1,7-bisphosphatase: glpX (DSM104635_02111).
(7) D-Fructose 6-phosphate + D-Glyceraldehyde 3-phosphate <=> D-Erythrose 4-phosphate + D-Xylulose 5-phosphate (R01067, EC 2.2.1.1). Catalysed by transketolase: tktA (DSM104635_03431).
(8) D-Erythrose 4-phosphate + Glycerone phosphate => Sedoheptulose 1,7-bisphosphate. Sedoheptulose 1,7-bisphosphate <=> Glycerone phosphate + D-Erythrose 4-phosphate (R01829, EC 4.1.2.13). Catalysed by fructose-bisphosphate aldolase, class I: DSM104635_00727.
(9) From the product of step 7: D-Erythrose 4-phosphate + D-Fructose 6-phosphate => Sedoheptulose 7-phosphate + D-Glyceraldehyde 3-phosphate. Sedoheptulose 7-phosphate + D-Glyceraldehyde 3-phosphate <=> D-Erythrose 4-phosphate + D-Fructose 6-phosphate (R08575, EC 2.2.1.2). Catalysed by transaldolase: tal (DSM104635_03432).
(10) From the product of step 8: Sedoheptulose 1,7-bisphosphate => Sedoheptulose 7-phosphate. Sedoheptulose 1,7-bisphosphate + H2O <=> Sedoheptulose 7-phosphate + Orthophosphate (R01845, EC 3.1.3.11, 3.1.3.37). Catalysed by fructose-1,6-bisphosphatase II / sedoheptulose-1,7-bisphosphatase: glpX.
(11) Sedoheptulose 7-phosphate + D-Glyceraldehyde 3-phosphate <=> D-Ribose 5-phosphate + D-Xylulose 5-phosphate (R01641, EC 2.2.1.1). Catalysed by transketolase: tktA.
(12) D-Ribose 5-phosphate <=> D-Ribulose 5-phosphate (R01056, EC 5.3.1.6). Catalysed by ribose 5-phosphate isomerase A: rpiA (DSM104635_01518).
(13) From the product of step 11: D-Xylulose 5-phosphate => D-Ribulose 5-phosphate. D-Ribulose 5-phosphate <=> D-Xylulose 5-phosphate (R01529, EC 5.1.3.1). Catalysed by ribulose-phosphate 3-epimerase: rpe (DSM104635_03589).
(14) D-Ribulose 5-phosphate => D-Ribulose 1,5-bisphosphate. Reaction R01523. No gene is listed for this step.

Modules complete in this genome
  CAM (Crassulacean acid metabolism), dark (M00168)
  CAM (Crassulacean acid metabolism), light (M00169)
